1,6-Anhydro-N-acetylmuramic Acid Recycling (SMP0122240, PW123548)

Organism: Pseudomonas aeruginosa
Category: Metabolite Pathway / Metabolic
Propagated by homology from SMP0002076

Description
Most bacteria, including Escherichia coli, are composed of murein which protects and stabilizes the cell wall. Over half of the murein is broken down by Escherichia coli and recycled for the next generation. The main muropeptide is GlcNAc-anhydro-N-acetylmuramic acid (anhMurNAc)-l-Ala-γ-d-Glu-meso-Dap-d-Ala which enters the cytoplasm by AmpG protein. The peptide is then released from the muropeptide. 1,6-Anhydro-N-acetylmuramic acid (anhMurNAc) is recycled by its conversion to N-acetylglucosamine-phosphate (GlcNAc-P). The sugar is phosphorylated by anhydro-N-acetylmuramic acid kinase (AnmK) to produce MurNAc-P. Etherase cleaves MurNAc-P to produce N-acetyl-D-glucosamine 6-phosphate. The product can undergo further degradation or be recycled into peptidoglycan monomers. The pathway's final product is a peptidoglycan biosynthesis precursor, UDP-N-acetyl-α-D-muramate. The enzyme muropeptide ligase (mpl), attaches the recovered Ala-Glu-DAP tripeptide to the precursor UDP-N-acetyl-α-D-muramate to return to the peptide to the peptidoglycan biosynthetic pathway to synthesize the cell wall.

Proteins
Beta-hexosaminidase (nagZ, B7UYS5); Bifunctional protein GlmU (glmU, A6VF30); Phosphoglucosamine mutase (glmM, Q02FS3); Anhydro-N-acetylmuramic acid kinase (anmK, A6UZG7)

Metabolites
1,6-anhydro-N-acetyl-β-muramate; Acetic acid; Acetyl-CoA; Adenosine diphosphate; Adenosine triphosphate; Coenzyme A; D-Lactic acid; D-glucosamine 6-phosphate; GlcNAc-1,6-anhMurNAc-L-Ala-?-D-Glu-DAP-D-Ala; Glucosamine-1P; Hydrogen Ion; L-Ala-γ-D-Glu-DAP-D-Ala; N-Acetyl-D-Glucosamine 6-Phosphate; N-Acetyl-D-glucosamine; N-Acetyl-glucosamine 1-phosphate; N-Acetylmuramate 6-phosphate; N-acetyl-β-D-glucosamine(anhydrous)-N-acetylmuramate; Uridine diphosphate-N-acetylglucosamine; Uridine triphosphate; Water; diphosphate

Reactions and transport
1. Transport: GlcNAc-1,6-anhMurNAc-L-Ala-?-D-Glu-DAP-D-Ala [Periplasmic Space] + Hydrogen Ion [Periplasmic Space] => Hydrogen Ion [Cytosol] + GlcNAc-1,6-anhMurNAc-L-Ala-?-D-Glu-DAP-D-Ala [Cytosol]
2. Water + GlcNAc-1,6-anhMurNAc-L-Ala-?-D-Glu-DAP-D-Ala => L-Ala-γ-D-Glu-DAP-D-Ala + N-acetyl-β-D-glucosamine(anhydrous)-N-acetylmuramate; EC 3.5.1.28
3. Water + N-acetyl-β-D-glucosamine(anhydrous)-N-acetylmuramate => N-Acetyl-D-glucosamine + 1,6-anhydro-N-acetyl-β-muramate; catalysed by Beta-hexosaminidase (nagZ); EC 3.2.1.52
4. Water + 1,6-anhydro-N-acetyl-β-muramate + Adenosine triphosphate => Adenosine diphosphate + Hydrogen Ion + N-Acetylmuramate 6-phosphate; catalysed by Anhydro-N-acetylmuramic acid kinase (anmK)
5. Water + N-Acetylmuramate 6-phosphate <=> N-Acetyl-D-Glucosamine 6-Phosphate + D-Lactic acid; catalysed by N-acetylmuramic acid 6-phosphate etherase
6. N-Acetyl-D-Glucosamine 6-Phosphate + Water => D-glucosamine 6-phosphate + Acetic acid; catalysed by N-acetylglucosamine-6-phosphate deacetylase
7. D-glucosamine 6-phosphate <=> Glucosamine-1P; catalysed by Phosphoglucosamine mutase (glmM)
8. Acetyl-CoA + Glucosamine-1P => N-Acetyl-glucosamine 1-phosphate + Coenzyme A + Hydrogen Ion; catalysed by fused N-acetylglucosamine-1-phosphate uridyltransferase and glucosamine-1-phosphate acetyltransferase (glmU); EC 2.7.7.23
9. N-Acetyl-glucosamine 1-phosphate + Hydrogen Ion + Uridine triphosphate => Uridine diphosphate-N-acetylglucosamine + diphosphate; catalysed by fused N-acetylglucosamine-1-phosphate uridyltransferase and glucosamine-1-phosphate acetyltransferase (glmU)

Linked pathways
Lipopolysaccharide Biosynthesis (SMP0000851) via fused N-acetylglucosamine-1-phosphate uridyltransferase and glucosamine-1-phosphate acetyltransferase; N-Acetylneuraminate, N-Acetylmannosamine, and N-Acetylglucosamine Degradation (SMP0002044) via D-glucosamine 6-phosphate

References
PMID 10984043, PMID 24819062